Pathway: Quorum sensing - Denitratisoma oestradiolicum
KEGG pathway doe02024
Organism: Denitratisoma oestradiolicum (Prokaryotes > Bacteria > Betaproteobacteria > Denitratisoma)
Derived from the reference map by orthology, which does not show that the pathway is active here.
Class: Cellular Processes > Cellular community - prokaryotes

Quorum sensing (QS) is a regulatory system that allows bacteria to share information about cell density and adjust gene expression accordingly. All QS bacteria produce and release chemical signal molecules called autoinducers (AIs) that increase in concentration as a function of cell density. The most commonly studied AIs belong to one of the following three categories: acylated homoserine lactones, also referred to as AI-1, used by Gram-negative bacteria; peptide signals, used by Gram-positive bacteria; and AI-2, used by both Gram-negative and Gram-positive bacteria. QS can be divided into at least 4 steps: production of AIs by the bacterial cell; release of AIs, either actively or passively, into the surrounding environment; recognition of AIs by specific receptors; and leading to changes in gene regulation once they exceed a threshold concentration. The processes controlled by QS include virulence, competence, conjugation, antibiotic production, motility, sporulation, and biofilm formation.

Interactions and regulation (reference wiring, genes placed by orthology):
  Key: -> activation, -| inhibition, => induced expression, =| repressed expression, --- binding, -+- dissociation, ..> indirect effect, -/- lost interaction, ... state change.
  DENOEST_1068 [glrK] -> yfhA (phosphorylation)
  DENOEST_2660 [crp]/DENOEST_3928 [crp] => DENOEST_2695 [zur]

Genes:
  hfq (DENOEST_2784): RNA-binding protein Hfq [K03666]
  trpE (DENOEST_0614): Anthranilate synthase component 1 [K01657; EC 4.1.3.27]
  trpG (DENOEST_3069): bifunctional protein:[Includes: para-aminobenzoate synthase glutamine amidotransferase component II (ADC synthase); anthranilate synthase component II] [K01658; EC 4.1.3.27]
  aroG (DENOEST_2840): 3-deoxy-D-arabino-heptulosonate-7-phosphate synthase, phenylalanine repressible [K01626; EC 2.5.1.54]
  DENOEST_1068: conserved protein of unknown function [K07711; EC 2.7.13.3]
  yfhA (DENOEST_1066): putative DNA-binding response regulator in two-component system [K07715]
  flhD (DENOEST_3539): Flagellar transcriptional regulator FlhD [K02403]
  DENOEST_1968: Transcriptional activator FlhC [K02402]
  flhC (DENOEST_3538): DNA-binding transcriptional dual regulator with FlhD [K02402]
  kdpE (DENOEST_0816): DNA-binding response regulator in two-component regulatory system with KdpD [K07667]
  DENOEST_0322: Branched chain amino acid ABC transporter substrate-binding protein [K01999]
  livH (DENOEST_0323): leucine/isoleucine/valine transporter subunit; membrane component of ABC superfamily [K01997]
  livM (DENOEST_0324): leucine/isoleucine/valine transporter subunit; membrane component of ABC superfamily [K01998]
  livG (DENOEST_0325): leucine/isoleucine/valine transporter subunit; ATP-binding component of ABC superfamily [K01995]
  livF (DENOEST_0326): leucine/isoleucine/valine transporter subunit; ATP-binding component of ABC superfamily [K01996]
  fadD (DENOEST_0733): acyl-CoA synthetase (long-chain-fatty-acid--CoA ligase) [K01897; EC 6.2.1.3]
  DENOEST_1389: putative O-succinylbenzoate--CoA ligase [K01897; EC 6.2.1.3]
  DENOEST_2660: conserved protein of unknown function [K10914]
  DENOEST_3928: Crp/Fnr family transcriptional regulator [K10914]
  DENOEST_2695: protein of unknown function [K09823]
  ribD (DENOEST_3562): fused diaminohydroxyphosphoribosylaminopyrimidine deaminase;5-amino-6-(5-phosphoribosylamino) uracil reductase [K11752; EC 3.5.4.26, 1.1.1.193]
  DENOEST_0483: RND efflux system, outer membrane lipoprotein, NodT family [K18139]
  DENOEST_3744: RND transporter [K18139]
  DENOEST_1670: Peptide ABC transporter substrate-binding protein [K02035]
  DENOEST_1721: Peptide ABC transporter permease [K02033]
  DENOEST_1722: Peptide ABC transporter permease [K02034]
  yliA (DENOEST_1723): putative peptide transport fused subunits of ABC superfamily: ATP-binding components [K02031, K02032]
  yidC (DENOEST_3823): Membrane protein insertase YidC [K03217]
  secE (DENOEST_3150): Protein translocase subunit SecE [K03073]
  secG (DENOEST_0948): Protein-export membrane protein SecG [K03075]
  secY (DENOEST_3117): preprotein translocase membrane subunit [K03076]
  yajC (DENOEST_2879): SecYEG protein translocase auxillary subunit [K03210]
  secA (DENOEST_3075): preprotein translocase subunit, ATPase [K03070; EC 7.4.2.8]
  ftsY (DENOEST_3644): Signal recognition particle receptor FtsY [K03110]
  secB (DENOEST_0425): protein export chaperone [K03071]
  ffh (DENOEST_0297): 4.5S-RNP protein, GTP binding export factor, part of signal recognition particle with 4.5 RNA [K03106; EC 3.6.5.4]
